# Staphylococcus aureus GHA13

Carbohydrate-active enzymes of this genome, by CAZy family (locus or protein name [GenBank protein]).
Taxonomy ID: 1280
Lineage: cellular organisms; Bacteria; Bacillati; Bacillota; Bacilli; Caryophanales; Staphylococcaceae; Staphylococcus
Glycoside Hydrolases (GH) in 13 proteins; GlycosylTransferases (GT) in 22 proteins; Polysaccharide Lyases (PL) in 1 proteins; Carbohydrate Esterases (CE) in 2 proteins; Carbohydrate-Binding Modules (CBM) in 5 proteins

GH1
  F2X87_01345 [QER02241.1]
  F2X87_11355 (LacG) [QER04043.1]
GH13
  F2X87_07675 [QER03405.1]
GH32
  F2X87_10595 [QER03904.1]
GH73
  F2X87_11895 [QER04510.1]
  F2X87_04985 [QER02904.1]
  F2X87_00030 [QER02008.1]
  F2X87_09070 [QER03662.1]
GH170
  F2X87_00985 [QER04434.1]
GHnc
  F2X87_13240 (IsaA) [QER04386.1]
  F2X87_09380 [QER03713.1]
  F2X87_10895 (SceD) [QER03957.1]
  F2X87_07315 [QER03336.1]
GT2
  F2X87_03450 [QER02621.1]
  F2X87_03125 [QER02557.1]
  F2X87_01305 [QER02235.1]
  F2X87_00150 (PgaC) [QER02029.1]
GT4
  F2X87_00825 [QER02152.1]
  F2X87_02740 [QER02485.1]
  F2X87_02735 [QER02484.1]
  F2X87_00695 [QER02126.1]
  F2X87_04890 (fragment) [QER02888.1]
  F2X87_00840 [QER02155.1]
  F2X87_07100 (BshA) [QER03299.1]
  F2X87_11405 [QER04051.1]
  F2X87_00050 (GtfA) [QER02012.1]
GT8
  F2X87_00045 (GtfB) [QER02011.1]
GT26
  F2X87_03105 [QER02553.1]
GT28
  F2X87_06900 [QER03260.1]
  F2X87_04785 [QER02871.1]
GT51
  F2X87_08740 [QER03607.1]
  F2X87_10130 [QER03818.1]
  F2X87_07060 [QER03291.1]
GT119
  F2X87_05300 [QER02963.1]
  F2X87_10830 [QER03946.1]
PL8
  F2X87_09260 [QER03691.1]
CE4
  F2X87_00160 (IcaB) [QER02031.1]
CE9
  F2X87_03435 (NagA) [QER02618.1]
CBM50
  F2X87_03735 [QER02673.1]
  F2X87_07215 (EbpS) [QER03319.1]
  F2X87_00600 (SpA) [QER02109.1]
CBM50+CBM50
  F2X87_03250 [QER02582.1]
CBM50+CBM50+CBM50
  F2X87_02200 (AaA) [QER02393.1]